# Chloroalkane and chloroalkene degradation - Niabella soli
KEGG pathway nso00625
Organism: Niabella soli (Prokaryotes > Bacteria > Bacteroidota > Niabella)
Genes are placed on KEGG's reference pathway by orthology. The organism may not use every step.
Class: Metabolism > Xenobiotics biodegradation and metabolism

Reactions
1,2-Dichloroethane => 2-Chloroethanol. 1,2-Dichloroethane + H2O <=> 2-Chloroethanol + Hydrochloric acid (R05284, EC 3.8.1.5). Catalysed by haloalkane dehalogenase: NIASO_08995.
Chloroacetaldehyde => Chloroacetic acid. Chloroacetaldehyde + NAD+ + H2O <=> Chloroacetic acid + NADH + H+ (R05286, EC 1.2.1.3). Catalysed by aldehyde dehydrogenase (NAD+): NIASO_18300.
trans-1,3-Dichloropropene => trans-3-Chloro-2-propene-1-ol. trans-1,3-Dichloropropene + H2O <=> trans-3-Chloro-2-propene-1-ol + Hydrochloric acid (R05367, EC 3.8.1.5). Catalysed by haloalkane dehalogenase: NIASO_08995.
trans-3-Chloroallyl aldehyde => trans-3-Chloroacrylic acid. trans-3-Chloroallyl aldehyde + H2O <=> trans-3-Chloroacrylic acid + 2 H+ (R05237, EC 1.2.1.3). Catalysed by aldehyde dehydrogenase (NAD+): NIASO_18300.
cis-1,3-Dichloropropene => cis-3-Chloro-2-propene-1-ol. cis-1,3-Dichloropropene + H2O <=> cis-3-Chloro-2-propene-1-ol + Hydrochloric acid (R05368, EC 3.8.1.5). Catalysed by haloalkane dehalogenase: NIASO_08995.
cis-3-Chloroallyl aldehyde => cis-3-Chloroacrylic acid. cis-3-Chloroallyl aldehyde + H2O <=> cis-3-Chloroacrylic acid + 2 H+ (R05238, EC 1.2.1.3). Catalysed by aldehyde dehydrogenase (NAD+): NIASO_18300.
